# Sox9
Organism: Mus musculus (translated from human by orthology)
Modification: phosphorylation
Evidence: text mining, prediction, high-throughput screens or automatic expansion of pathway diagrams; not curated as such by hand; the effect may be indirect
Protein name: Transcription factor SOX-9

Proteins and sites reported downstream:
1. Gsk3b: Ser9 [REACH; PMID 31060551]